Pathway: Ribosome - Enterobacter pasteurii
KEGG pathway ept03010
Organism: Enterobacter pasteurii (Prokaryotes > Bacteria > Enterobacteria > Enterobacter)
Derived from the reference map by orthology, which does not show that the pathway is active here.
Class: Genetic Information Processing > Translation

Genes:
  HWQ17_08355: 16S ribosomal RNA [K01977]
  HWQ17_11245: 16S ribosomal RNA [K01977]
  HWQ17_11745: 16S ribosomal RNA [K01977]
  HWQ17_13515: 16S ribosomal RNA [K01977]
  HWQ17_14085: 16S ribosomal RNA [K01977]
  HWQ17_14380: 16S ribosomal RNA [K01977]
  HWQ17_15550: 16S ribosomal RNA [K01977]
  HWQ17_19145: 16S ribosomal RNA [K01977]
  HWQ17_08340: 23S ribosomal RNA [K01980]
  HWQ17_11235: 23S ribosomal RNA [K01980]
  HWQ17_11740: 23S ribosomal RNA [K01980]
  HWQ17_13525: 23S ribosomal RNA [K01980]
  HWQ17_14100: 23S ribosomal RNA [K01980]
  HWQ17_14395: 23S ribosomal RNA [K01980]
  HWQ17_15560: 23S ribosomal RNA [K01980]
  HWQ17_19155: 23S ribosomal RNA [K01980]
  rrf (HWQ17_08335): 5S ribosomal RNA [K01985]
  rrf (HWQ17_11230): 5S ribosomal RNA [K01985]
  rrf (HWQ17_11735): 5S ribosomal RNA [K01985]
  rrf (HWQ17_13530): 5S ribosomal RNA [K01985]
  rrf (HWQ17_14105): 5S ribosomal RNA [K01985]
  rrf (HWQ17_14400): 5S ribosomal RNA [K01985]
  rrf (HWQ17_15565): 5S ribosomal RNA [K01985]
  rrf (HWQ17_15575): 5S ribosomal RNA [K01985]
  rrf (HWQ17_19160): 5S ribosomal RNA [K01985]
  rpsA (HWQ17_05110): 30S ribosomal protein S1 [K02945]
  rpsB (HWQ17_08515): 30S ribosomal protein S2 [K02967]
  rpsC (HWQ17_15370): 30S ribosomal protein S3 [K02982]
  rpsD (HWQ17_15460): 30S ribosomal protein S4 [K02986]
  rpsE (HWQ17_15425): 30S ribosomal protein S5 [K02988]
  rpsF (HWQ17_10315): 30S ribosomal protein S6 [K02990]
  rpsG (HWQ17_15305): 30S ribosomal protein S7 [K02992]
  rpsH (HWQ17_15410): 30S ribosomal protein S8 [K02994]
  rpsI (HWQ17_15860): 30S ribosomal protein S9 [K02996]
  rpsJ (HWQ17_15335): 30S ribosomal protein S10 [K02946]
  rpsK (HWQ17_15455): 30S ribosomal protein S11 [K02948]
  rpsL (HWQ17_15300): 30S ribosomal protein S12 [K02950]
  rpsM (HWQ17_15450): 30S ribosomal protein S13 [K02952]
  rpsN (HWQ17_15405): 30S ribosomal protein S14 [K02954]
  rpsO (HWQ17_16185): 30S ribosomal protein S15 [K02956]
  rpsP (HWQ17_19045): 30S ribosomal protein S16 [K02959]
  rpsQ (HWQ17_15385): 30S ribosomal protein S17 [K02961]
  rpsR (HWQ17_10305): 30S ribosomal protein S18 [K02963]
  rpsS (HWQ17_15360): 30S ribosomal protein S19 [K02965]
  rpsT (HWQ17_09190): 30S ribosomal protein S20 [K02968]
  rpsU (HWQ17_16790): 30S ribosomal protein S21 [K02970]
  rplA (HWQ17_11860): 50S ribosomal protein L1 [K02863]
  rplB (HWQ17_15355): 50S ribosomal protein L2 [K02886]
  rplC (HWQ17_15340): 50S ribosomal protein L3 [K02906]
  rplD (HWQ17_15345): 50S ribosomal protein L4 [K02926]
  rplE (HWQ17_15400): 50S ribosomal protein L5 [K02931]
  rplF (HWQ17_15415): 50S ribosomal protein L6 [K02933]
  rplI (HWQ17_10300): 50S ribosomal protein L9 [K02939]
  rplJ (HWQ17_11855): 50S ribosomal protein L10 [K02864]
  rplK (HWQ17_11865): 50S ribosomal protein L11 [K02867]
  rplL (HWQ17_11850): 50S ribosomal protein L7/L12 [K02935]
  rplM (HWQ17_15855): 50S ribosomal protein L13 [K02871]
  rplN (HWQ17_15390): 50S ribosomal protein L14 [K02874]
  rplO (HWQ17_15435): 50S ribosomal protein L15 [K02876]
  rplP (HWQ17_15375): 50S ribosomal protein L16 [K02878]
  rplQ (HWQ17_15470): 50S ribosomal protein L17 [K02879]
  rplR (HWQ17_15420): 50S ribosomal protein L18 [K02881]
  rplS (HWQ17_19060): 50S ribosomal protein L19 [K02884]
  rplT (HWQ17_03580): 50S ribosomal protein L20 [K02887]
  rplU (HWQ17_16075): 50S ribosomal protein L21 [K02888]
  rplV (HWQ17_15365): 50S ribosomal protein L22 [K02890]
  rplW (HWQ17_15350): 50S ribosomal protein L23 [K02892]
  rplX (HWQ17_15395): 50S ribosomal protein L24 [K02895]
  rplY (HWQ17_20675): 50S ribosomal protein L25 [K02897]
  rpmA (HWQ17_16080): 50S ribosomal protein L27 [K02899]
  rpmB (HWQ17_12450): 50S ribosomal protein L28 [K02902]
  rpmC (HWQ17_15380): 50S ribosomal protein L29 [K02904]
  rpmD (HWQ17_15430): 50S ribosomal protein L30 [K02907]
  HWQ17_07460: type B 50S ribosomal protein L31 [K02909]
  rpmE (HWQ17_13950): 50S ribosomal protein L31 [K02909]
  rpmF (HWQ17_04225): 50S ribosomal protein L32 [K02911]
  rpmG (HWQ17_12445): 50S ribosomal protein L33 [K02913]
  rpmH (HWQ17_13300): 50S ribosomal protein L34 [K02914]
  rpmI (HWQ17_03585): 50S ribosomal protein L35 [K02916]
  rpmJ (HWQ17_07455): 50S ribosomal protein L36 [K02919]
  rpmJ (HWQ17_15445): 50S ribosomal protein L36 [K02919]
